Heme O biosynthesis in Geobacillus zalihae

Class: Porphyrin-containing compound metabolism. Proteins placed by automatic annotation (unreviewed entries).

Sub-pathway: heme O from protoheme
Step 1 of 1: heme o synthase (EC 2.5.1.141). Genes: ctaB (IC807_01070, A0A1V9C5U9)
  heme b + (2E,6E)-farnesyl diphosphate + H2O = Fe(II)-heme o + diphosphate [RHEA:28070]
